A KEGG organism pathway
Organism: Flavobacterium azooxidireducens (Prokaryotes > Bacteria > Bacteroidota > Flavobacterium)
Projected from a reference pathway through KEGG orthologs, so not all of it need apply to this organism.

[Reaction sequence 1]
Step 1: Phosphatidate => CDP-diacylglycerol. CTP + Phosphatidate <=> Diphosphate + CDP-diacylglycerol (R01799, EC 2.7.7.41). Catalysed by phosphatidate cytidylyltransferase: M0M57_00110, M0M57_01015.
Step 2: CDP-diacylglycerol => Phosphatidylserine. CDP-diacylglycerol + L-Serine <=> CMP + Phosphatidylserine (R01800, EC 2.7.8.8). Catalysed by CDP-diacylglycerol---serine O-phosphatidyltransferase: M0M57_02195.
Step 3: Phosphatidylserine => Phosphatidylethanolamine. Phosphatidylserine <=> Phosphatidylethanolamine + CO2 (R02055, EC 4.1.1.65). Catalysed by phosphatidylserine decarboxylase: M0M57_01020.

[Further reactions]
- 1,2-Diacyl-sn-glycerol => Phosphatidate. ATP + 1,2-Diacyl-sn-glycerol <=> ADP + Phosphatidate (R02240, EC 2.7.1.107). Catalysed by diacylglycerol kinase (ATP): M0M57_16320.
- Phosphatidylcholine => 1-Acyl-sn-glycero-3-phosphocholine. Phosphatidylcholine + H2O <=> 1-Acyl-sn-glycero-3-phosphocholine + Fatty acid (R01315, EC 3.1.1.4). Catalysed by phospholipase A1/A2: M0M57_15170.
- Phosphatidylcholine => 2-Acyl-sn-glycero-3-phosphocholine. Phosphatidylcholine + H2O <=> 2-Acyl-sn-glycero-3-phosphocholine + Fatty acid (R01316, EC 3.1.1.32). Catalysed by phospholipase A1/A2: M0M57_15170.
- sn-Glycerol 3-phosphate <=> Glycerone phosphate. sn-Glycerol 3-phosphate + NAD+ <=> Glycerone phosphate + NADH + H+ (R00842, EC 1.1.1.94). Catalysed by glycerol-3-phosphate dehydrogenase (NAD(P)+): M0M57_06080.
- 1-Acyl-sn-glycerol 3-phosphate => Phosphatidate. Phosphatidate + CoA <=> 1-Acyl-sn-glycerol 3-phosphate + Acyl-CoA (R02241, EC 2.3.1.51). Catalysed by 1-acyl-sn-glycerol-3-phosphate acyltransferase: M0M57_06225, M0M57_07055.
- sn-Glycerol 3-phosphate <=> Glycerone phosphate. sn-Glycerol 3-phosphate + NADP+ <=> Glycerone phosphate + NADPH + H+ (R00844, EC 1.1.1.94). Catalysed by glycerol-3-phosphate dehydrogenase (NAD(P)+): M0M57_06080.
- Phosphatidylserine => 2-Acyl-sn-glycero-3-phosphoserine. Phosphatidylserine + H2O <=> 2-Acyl-sn-glycero-3-phosphoserine + Fatty acid (R04034, EC 3.1.1.32). Catalysed by phospholipase A1/A2: M0M57_15170.
- Phosphatidylethanolamine => 1-Acyl-sn-glycero-3-phosphoethanolamine. Phosphatidylethanolamine + H2O <=> 1-Acyl-sn-glycero-3-phosphoethanolamine + Fatty acid (R02053, EC 3.1.1.4). Catalysed by phospholipase A1/A2: M0M57_15170.
- Phosphatidylethanolamine => 2-Acyl-sn-glycero-3-phosphoethanolamine. Phosphatidylethanolamine + H2O <=> 2-Acyl-sn-glycero-3-phosphoethanolamine + Fatty acid (R02054, EC 3.1.1.32). Catalysed by phospholipase A1/A2: M0M57_15170.

This pathway is Glycerophospholipid metabolism - Flavobacterium azooxidireducens.
KEGG pathway faz00564
Class: Metabolism > Lipid metabolism

[Modules complete in this genome]
- Phosphatidylethanolamine (PE) biosynthesis, PA => PS => PE (M00093)
